Pathway: Glycine, serine and threonine metabolism - Corynebacterium xerosis
KEGG pathway cxe00260
Organism: Corynebacterium xerosis (Prokaryotes > Bacteria > Actinomycetota > Corynebacterium)
The steps and any description are KEGG's general ones. This genome's genes are matched to them by orthology.
Class: Metabolism > Amino acid metabolism

Serine is derived from 3-phospho-D-glycerate, an intermediate of glycolysis, and glycine is derived from serine. Threonine is an essential amino acid, which animals cannot synthesize. In bacteria and plants, threonine is derived from aspartate.

Threonine biosynthesis, aspartate => homoserine => threonine (module M00018, complete in this genome)
(1) L-Aspartate => 4-Phospho-L-aspartate. ATP + L-Aspartate <=> ADP + 4-Phospho-L-aspartate (R00480, EC 2.7.2.4). Catalysed by aspartate kinase: FOB82_06445.
(2) 4-Phospho-L-aspartate => L-Aspartate 4-semialdehyde. L-Aspartate 4-semialdehyde + Orthophosphate + NADP+ <=> 4-Phospho-L-aspartate + NADPH + H+ (R02291, EC 1.2.1.11). Catalysed by aspartate-semialdehyde dehydrogenase: FOB82_06450.
(3) L-Aspartate 4-semialdehyde <=> L-Homoserine. L-Homoserine + NAD+ <=> L-Aspartate 4-semialdehyde + NADH + H+ (R01773, EC 1.1.1.3). Catalysed by homoserine dehydrogenase: FOB82_09675. Alternatively: L-Homoserine + NADP+ <=> L-Aspartate 4-semialdehyde + NADPH + H+ (R01775, EC 1.1.1.3). Catalysed by homoserine dehydrogenase: FOB82_09675.
(4) L-Homoserine => O-Phospho-L-homoserine. ATP + L-Homoserine <=> ADP + O-Phospho-L-homoserine (R01771, EC 2.7.1.39). Catalysed by homoserine kinase: FOB82_09680.
(5) O-Phospho-L-homoserine => L-Threonine. O-Phospho-L-homoserine + H2O <=> L-Threonine + Orthophosphate (R01466, EC 4.2.3.1). Catalysed by threonine synthase: FOB82_01040.

Serine biosynthesis, glycerate-3P => serine (module M00020, complete in this genome)
(1) 3-Phospho-D-glycerate <=> 3-Phosphonooxypyruvate. 3-Phospho-D-glycerate + NAD+ <=> 3-Phosphonooxypyruvate + NADH + H+ (R01513, EC 1.1.1.95). Catalysed by D-3-phosphoglycerate dehydrogenase / 2-oxoglutarate reductase: FOB82_10135.
(2) 3-Phosphonooxypyruvate <=> O-Phospho-L-serine. O-Phospho-L-serine + 2-Oxoglutarate <=> 3-Phosphonooxypyruvate + L-Glutamate (R04173, EC 2.6.1.52). Catalysed by phosphoserine aminotransferase: serC (FOB82_03260).
(3) O-Phospho-L-serine => L-Serine. O-Phospho-L-serine + H2O <=> L-Serine + Orthophosphate (R00582, EC 3.1.3.3). Catalysed by phosphoserine phosphatase: serB (FOB82_08405).

Glycine cleavage system (module M00621, complete in this genome)
(1) Glycine + Lipoylprotein <=> [Protein]-S8-aminomethyldihydrolipoyllysine + CO2 (R03425, EC 1.4.4.2). Catalysed by glycine cleavage system P protein (glycine dehydrogenase): gcvP (FOB82_05680).
(2) [Protein]-S8-aminomethyldihydrolipoyllysine + Tetrahydrofolate <=> Dihydrolipoylprotein + 5,10-Methylenetetrahydrofolate + Ammonia (R04125, EC 2.1.2.10). Catalysed by glycine cleavage system T protein (aminomethyltransferase): gcvT (FOB82_03180), gcvT (FOB82_05685).
(3) Dihydrolipoylprotein => Lipoylprotein. Dihydrolipoylprotein + NAD+ <=> Lipoylprotein + NADH + H+ (R03815, EC 1.8.1.4). Catalysed by dihydrolipoyl dehydrogenase: lpdA (FOB82_06750).
(4) From the substrate of step 2: Glycine + Tetrahydrofolate => Ammonia + 5,10-Methylenetetrahydrofolate. Glycine + Tetrahydrofolate + NAD+ <=> 5,10-Methylenetetrahydrofolate + Ammonia + CO2 + NADH + H+ (R01221, EC 1.4.1.27). Catalysed by glycine cleavage system P protein (glycine dehydrogenase): gcvP; dihydrolipoyl dehydrogenase: lpdA; glycine cleavage system T protein (aminomethyltransferase): gcvT; glycine cleavage system H protein: gcvH (FOB82_05690).

Further reactions
- Glycine <=> L-Serine. 5,10-Methylenetetrahydrofolate + Glycine + H2O <=> Tetrahydrofolate + L-Serine (R00945, EC 2.1.2.1). Catalysed by glycine hydroxymethyltransferase: FOB82_02000.
- L-Serine => Pyruvate. L-Serine <=> Pyruvate + Ammonia (R00220, EC 4.3.1.17, 4.3.1.19). Catalysed by L-serine dehydratase: FOB82_11790; threonine dehydratase: ilvA (FOB82_00575).
- L-Threonine => 2-Oxobutanoate. L-Threonine <=> 2-Oxobutanoate + Ammonia (R00996, EC 4.3.1.19). Catalysed by threonine dehydratase: ilvA.
- L-Serine => L-Tryptophan. L-Serine + Indoleglycerol phosphate <=> L-Tryptophan + D-Glyceraldehyde 3-phosphate + H2O (R02722, EC 4.2.1.20). Catalysed by tryptophan synthase alpha chain: FOB82_00340; tryptophan synthase beta chain: FOB82_01135, trpB (FOB82_00345).
- D-Glycerate => 2-Phospho-D-glycerate. D-Glycerate + ATP <=> 2-Phospho-D-glycerate + ADP (R08572, EC 2.7.1.165). Catalysed by glycerate 2-kinase: FOB82_02265, FOB82_00255.
- 2-Phospho-D-glycerate <=> 3-Phospho-D-glycerate (R01518, EC 5.4.2.11). Catalysed by 2,3-bisphosphoglycerate-dependent phosphoglycerate mutase: FOB82_06870.

Compounds on the reference map, across all species
CO2; Ammonia; Pyruvate; Glycine; Glyoxylate; L-Aspartate; L-Serine; L-Tryptophan; L-Cysteine; Tetrahydrofolate; 2-Oxobutanoate; Choline; 5,10-Methylenetetrahydrofolate; Hydroxypyruvate; L-Threonine; 3-Phospho-D-glycerate; Sarcosine; D-Glycerate; L-Homoserine; Creatine; 5-Aminolevulinate; L-Aspartate 4-semialdehyde; Methylglyoxal; Betaine aldehyde; Guanidinoacetate; 2-Phospho-D-glycerate; Betaine; D-Serine; 1,3-Diaminopropane; O-Phospho-L-serine; N,N-Dimethylglycine; O-Phospho-L-homoserine; [Protein]-S8-aminomethyldihydrolipoyllysine; Aminoacetone; Lipoylprotein; L-Cystathionine; Phosphatidylserine; Dihydrolipoylprotein; 4-Phospho-L-aspartate; (R)-1-Aminopropan-2-ol; 3-Phosphonooxypyruvate; L-2,4-Diaminobutanoate; L-2-Amino-3-oxobutanoic acid; L-Allothreonine; Ectoine; N(gamma)-Acetyldiaminobutyrate; 5-Hydroxyectoine; N(alpha)-Acetyl-L-2,4-diaminobutyrate

Modules complete in this genome
- Serine biosynthesis, glycerate-3P => serine (M00020)
- Threonine biosynthesis, aspartate => homoserine => threonine (M00018)
- Glycine cleavage system (M00621)

Related pathways
- Glycolysis / Gluconeogenesis; Citrate cycle (TCA cycle); Purine metabolism; Alanine, aspartate and glutamate metabolism; Cysteine and methionine metabolism; Valine, leucine and isoleucine biosynthesis; Lysine biosynthesis; Arginine and proline metabolism; Cyanoamino acid metabolism; D-Amino acid metabolism; Glycerophospholipid metabolism; Sphingolipid metabolism; Pyruvate metabolism; Glyoxylate and dicarboxylate metabolism; Propanoate metabolism; Methane metabolism; Porphyrin metabolism; Sulfur metabolism
